Glycerol degradation via glycerol kinase pathway in Aspergillus clavatus NRRL 1

Class: Polyol metabolism. Proteins placed by automatic annotation (unreviewed entries).

Other members. Genes: ACLA_050620 (A1CI85), ACLA_082200 (A1CT92)
